Glutathione metabolism - Neisseria subflava
KEGG pathway nsf00480
Organism: Neisseria subflava (Prokaryotes > Bacteria > Betaproteobacteria > Neisseria)
Derived from the reference map by orthology, which does not show that the pathway is active here.
Class: Metabolism > Metabolism of other amino acids

## Glutathione biosynthesis, glutamate => glutathione (module M00118, complete in this genome)
(1) L-Glutamate => gamma-L-Glutamyl-L-cysteine. ATP + L-Glutamate + L-Cysteine <=> ADP + Orthophosphate + gamma-L-Glutamyl-L-cysteine (R00894, EC 6.3.2.2). Catalysed by glutamate---cysteine ligase: gshA (FAH66_03870).
(2) gamma-L-Glutamyl-L-cysteine => Glutathione. ATP + gamma-L-Glutamyl-L-cysteine + Glycine <=> ADP + Orthophosphate + Glutathione (R00497, EC 6.3.2.3). Catalysed by glutathione synthase: gshB (FAH66_02015).

## Further reactions
- Glutathione => Cys-Gly + L-Glutamate. Glutathione + H2O <=> Cys-Gly + L-Glutamate (R00494, EC 3.4.19.13). Catalysed by gamma-glutamyltranspeptidase / glutathione hydrolase: ggt (FAH66_09290).
- Cys-Gly => Glycine + L-Cysteine. Cys-Gly + H2O <=> L-Cysteine + Glycine (R00899, EC 3.4.11.1, 3.4.11.2). Catalysed by leucyl aminopeptidase: FAH66_01305; aminopeptidase N: pepN (FAH66_06790).
- Glutathione + L-Amino acid => (5-L-Glutamyl)-L-amino acid + Cys-Gly. Glutathione + L-Amino acid <=> Cys-Gly + (5-L-Glutamyl)-L-amino acid (R01262, EC 2.3.2.2). Catalysed by gamma-glutamyltranspeptidase / glutathione hydrolase: ggt.
- RX + Glutathione => R-S-Glutathione. RX + Glutathione <=> Halide + R-S-Glutathione (R03522, EC 2.5.1.18). Catalysed by glutathione S-transferase: FAH66_07705, FAH66_10220.
- R-S-Glutathione => R-S-Cysteinylglycine + L-Glutamate. R-S-Glutathione + H2O <=> R-S-Cysteinylglycine + L-Glutamate (R03916, EC 2.3.2.2). Catalysed by gamma-glutamyltranspeptidase / glutathione hydrolase: ggt.
- R-S-Cysteinylglycine => S-Substituted L-cysteine + Glycine. R-S-Cysteinylglycine + H2O <=> S-Substituted L-cysteine + Glycine (R04951, EC 3.4.11.1, 3.4.11.2). Catalysed by leucyl aminopeptidase: FAH66_01305; aminopeptidase N: pepN.
- Glutathione => Glutathione disulfide. 2 Glutathione + ROOH <=> Glutathione disulfide + H2O + ROH (R12578, EC 1.11.1.27). Catalysed by glutathione-dependent peroxiredoxin: FAH66_05535.
- NADP+ => NADPH. Isocitrate + NADP+ <=> 2-Oxoglutarate + CO2 + NADPH + H+ (R00267, EC 1.1.1.42). Catalysed by isocitrate dehydrogenase: FAH66_05810.
- NADP+ => NADPH. 6-Phospho-D-gluconate + NADP+ <=> D-Ribulose 5-phosphate + CO2 + NADPH + H+ (R01528, EC 1.1.1.44). Catalysed by 6-phosphogluconate dehydrogenase: gnd (FAH66_09285).
- NADP+ => NADPH. beta-D-Glucose 6-phosphate + NADP+ <=> D-Glucono-1,5-lactone 6-phosphate + NADPH + H+ (R02736, EC 1.1.1.363, 1.1.1.49). Catalysed by glucose-6-phosphate 1-dehydrogenase: zwf (FAH66_01545).
- Putrescine => Spermidine. S-Adenosylmethioninamine + Putrescine <=> 5'-Methylthioadenosine + Spermidine (R01920, EC 2.5.1.16). Catalysed by spermidine synthase: FAH66_02200, FAH66_05405.
- Cadaverine => Aminopropylcadaverine. S-Adenosylmethioninamine + Cadaverine <=> 5'-Methylthioadenosine + Aminopropylcadaverine (R08359, EC 2.5.1.16). Catalysed by spermidine synthase: FAH66_02200, FAH66_05405.

## Modules complete in this genome
- Glutathione biosynthesis, glutamate => glutathione (M00118)
